Pathway: Alanine, aspartate and glutamate metabolism - Bacteroides uniformis
KEGG pathway bun00250
Organism: Bacteroides uniformis (Prokaryotes > Bacteria > Bacteroidota > Bacteroides)
Genes are placed on KEGG's reference pathway by orthology. The organism may not use every step.
Class: Metabolism > Amino acid metabolism

[Reactions]
  L-Glutamate => 4-Aminobutanoate. L-Glutamate <=> 4-Aminobutanoate + CO2 (R00261, EC 4.1.1.15). Catalysed by glutamate decarboxylase: Bun01g_30470.
  L-Glutamate <=> Ammonia + 2-Oxoglutarate. L-Glutamate + NADP+ + H2O <=> 2-Oxoglutarate + Ammonia + NADPH + H+ (R00248, EC 1.4.1.13, 1.4.1.4). Catalysed by glutamate dehydrogenase (NADP+): gdhA (Bun01g_36810), gdhB (Bun01g_37100); glutamate synthase (NADPH) large chain: Bun01g_28880; glutamate synthase (NADPH) small chain: Bun01g_17370, Bun01g_28890.
  L-Glutamine + 2-Oxoglutarate => L-Glutamate. 2 L-Glutamate + NADP+ <=> L-Glutamine + 2-Oxoglutarate + NADPH + H+ (R00114, EC 1.4.1.13). Catalysed by glutamate synthase (NADPH) large chain: Bun01g_28880; glutamate synthase (NADPH) small chain: Bun01g_17370, Bun01g_28890.
  L-Glutamate => L-Glutamine. ATP + L-Glutamate + Ammonia <=> ADP + Orthophosphate + L-Glutamine (R00253, EC 6.3.1.2). Catalysed by glutamine synthetase: Bun01g_29300, Bun01g_31990, glnA (Bun01g_36490).
  L-Glutamine => Ammonia + L-Glutamate. L-Glutamine + H2O <=> L-Glutamate + Ammonia (R00256, EC 3.5.1.2, 6.3.5.5). Catalysed by glutaminase: glsA (Bun01g_30480); carbamoyl-phosphate synthase large subunit: Bun01g_01670, Bun01g_28840; carbamoyl-phosphate synthase small subunit: carA (Bun01g_28850).
  L-Glutamine => Carbamoyl phosphate. 2 ATP + L-Glutamine + HCO3- + H2O <=> 2 ADP + Orthophosphate + L-Glutamate + Carbamoyl phosphate (R00575, EC 6.3.5.5). Catalysed by carbamoyl-phosphate synthase large subunit: Bun01g_01670, Bun01g_28840; carbamoyl-phosphate synthase small subunit: carA.
  2-Oxoglutaramate => 2-Oxoglutarate. 2-Oxoglutaramate + H2O <=> 2-Oxoglutarate + Ammonia (R00269, EC 3.5.1.3). Catalysed by omega-amidase: Bun01g_21430.
  L-Glutamine => D-Glucosamine 6-phosphate. L-Glutamine + D-Fructose 6-phosphate <=> L-Glutamate + D-Glucosamine 6-phosphate (R00768, EC 2.6.1.16). Catalysed by glutamine---fructose-6-phosphate transaminase (isomerizing): glmS (Bun01g_28870), Bun01g_12670.
  L-Glutamine => 5-Phosphoribosylamine. 5-Phosphoribosylamine + Diphosphate + L-Glutamate <=> L-Glutamine + 5-Phospho-alpha-D-ribose 1-diphosphate + H2O (R01072, EC 2.4.2.14). Catalysed by amidophosphoribosyltransferase: Bun01g_20790, Bun01g_28860.
  Pyruvate => L-Alanine. L-Alanine + NAD+ + H2O <=> Pyruvate + Ammonia + NADH + H+ (R00396, EC 1.4.1.1). Catalysed by alanine dehydrogenase: Bun01g_30450.
  2-Oxosuccinamate => Oxaloacetate. 2-Oxosuccinamate + H2O <=> Oxaloacetate + Ammonia (R00348, EC 3.5.1.3). Catalysed by omega-amidase: Bun01g_21430.
  L-Aspartate <=> Oxaloacetate. L-Aspartate + 2-Oxoglutarate <=> Oxaloacetate + L-Glutamate (R00355, EC 2.6.1.1). Catalysed by aspartate aminotransferase: Bun01g_02040, Bun01g_30160.
  L-Aspartate => Oxaloacetate. L-Aspartate + H2O + Oxygen <=> Oxaloacetate + Ammonia + Hydrogen peroxide (R00357, EC 1.4.3.16). Catalysed by L-aspartate oxidase: Bun01g_07890.
  L-Aspartate => L-Alanine. L-Aspartate <=> L-Alanine + CO2 (R00397, EC 4.1.1.12). Catalysed by aspartate 4-decarboxylase: Bun01g_20960.
  L-Aspartate => L-Asparagine. ATP + L-Aspartate + Ammonia <=> AMP + Diphosphate + L-Asparagine (R00483, EC 6.3.1.1). Catalysed by aspartate--ammonia ligase: asnA (Bun01g_38040).
  L-Asparagine => L-Aspartate. L-Asparagine + H2O <=> L-Aspartate + Ammonia (R00485, EC 3.5.1.1). Catalysed by L-asparaginase: Bun01g_29400, Bun01g_13620.
  L-Aspartate <=> L-Asparagine. ATP + L-Aspartate + L-Glutamine + H2O <=> AMP + Diphosphate + L-Asparagine + L-Glutamate (R00578, EC 6.3.5.4). Catalysed by asparagine synthase (glutamine-hydrolysing): asnB (Bun01g_28900), Bun01g_29640, Bun01g_30710.
  L-Aspartate => N6-(1,2-Dicarboxyethyl)-AMP. GTP + IMP + L-Aspartate <=> GDP + Orthophosphate + N6-(1,2-Dicarboxyethyl)-AMP (R01135, EC 6.3.4.4). Catalysed by adenylosuccinate synthase: purA (Bun01g_17900).
  N6-(1,2-Dicarboxyethyl)-AMP => Fumarate. N6-(1,2-Dicarboxyethyl)-AMP <=> Fumarate + AMP (R01083, EC 4.3.2.2). Catalysed by adenylosuccinate lyase: Bun01g_01650.
  L-Aspartate => N-Carbamoyl-L-aspartate. Carbamoyl phosphate + L-Aspartate <=> Orthophosphate + N-Carbamoyl-L-aspartate (R01397, EC 2.1.3.2). Catalysed by aspartate carbamoyltransferase catalytic subunit: pyrB (Bun01g_27040); aspartate carbamoyltransferase regulatory subunit: pyrI (Bun01g_27030).
  L-Aspartate => N-(L-Arginino)succinate. ATP + L-Citrulline + L-Aspartate <=> AMP + Diphosphate + N-(L-Arginino)succinate (R01954, EC 6.3.4.5). Catalysed by argininosuccinate synthase: Bun01g_03000.
  N-(L-Arginino)succinate => Fumarate. N-(L-Arginino)succinate <=> Fumarate + L-Arginine (R01086, EC 4.3.2.1). Catalysed by argininosuccinate lyase: argH (Bun01g_03080).
